Glycerophospholipid metabolism in [Clostridium] leptum DSM 753

Class: Membrane lipid metabolism. Proteins placed by automatic annotation (unreviewed entries).

Member: glycerol-3-phosphate dehydrogenase [NAD(P)(+)] (EC 1.1.1.94). Genes: CH238_09510 (A7VP76)
  sn-glycerol 3-phosphate + NADP(+) = dihydroxyacetone phosphate + NADPH + H(+) [RHEA:11096]
